A KEGG organism pathway
Organism: Drechmeria coniospora (Eukaryotes > Fungi > Ascomycetes > Sordariomycetes)
Genes are placed on KEGG's reference pathway by orthology. The organism may not use every step.

## Genes
DCS_03561 (63716204): (RefSeq) Na,H/K antiporter P-type ATPase [K01539; EC 7.2.2.13]
DCS_04894 (63717537): (RefSeq) myosin type II heavy chain [K10352]
DCS_06920 (63719563): (RefSeq) hypothetical protein [K10364]
DCS_07366 (63720009): (RefSeq) F-actin capping protein beta subunit [K10365]
DCS_06464 (63719107): (RefSeq) Enolase [K01689; EC 4.2.1.11]
DCS_08295 (63720938): (RefSeq) Enolase [K01689; EC 4.2.1.11]
DCS_06460 (63719103): (RefSeq) AMP deaminase [K01490; EC 3.5.4.6]

Name of this pathway: Cytoskeleton in muscle cells - Drechmeria coniospora
KEGG pathway dcon04820
Class: Cellular Processes > Cell motility
